Pathway: Steroid biosynthesis - Haliotis cracherodii (black abalone)
KEGG pathway hcra00100
Organism: Haliotis cracherodii (black abalone) (Eukaryotes > Animals > other Protostomes > Mollusks)
Projected from a reference pathway through KEGG orthologs, so not all of it need apply to this organism.
Only part of this genome's gene assignments is listed here.
Class: Metabolism > Lipid metabolism

## Cholesterol biosynthesis, FPP => cholesterol (module M00101, complete in this genome)
Step 1: trans,trans-Farnesyl diphosphate => Presqualene diphosphate. 2 trans,trans-Farnesyl diphosphate <=> Diphosphate + Presqualene diphosphate (R00702, EC 2.5.1.21). Catalysed by farnesyl-diphosphate farnesyltransferase: 139468108.
Step 2: Presqualene diphosphate => Squalene. Presqualene diphosphate + NADPH + H+ <=> Diphosphate + Squalene + NADP+ (R02872, EC 2.5.1.21). Catalysed by farnesyl-diphosphate farnesyltransferase: 139468108.
Step 3: Squalene => (S)-2,3-Epoxysqualene. Squalene + Oxygen + [Reduced NADPH---hemoprotein reductase] <=> (S)-2,3-Epoxysqualene + [Oxidized NADPH---hemoprotein reductase] + H2O (R02874, EC 1.14.14.17). Catalysed by squalene monooxygenase: 139478781.
Step 4: (S)-2,3-Epoxysqualene <=> Lanosterol (R03199, EC 5.4.99.7). Catalysed by lanosterol synthase: 139470071.
Step 5: Lanosterol => 4,4-Dimethyl-5alpha-cholesta-8,14,24-trien-3beta-ol. Lanosterol + 3 [Reduced NADPH---hemoprotein reductase] + 3 Oxygen <=> 4,4-Dimethyl-5alpha-cholesta-8,14,24-trien-3beta-ol + Formate + 3 [Oxidized NADPH---hemoprotein reductase] + 4 H2O (R05640, EC 1.14.14.154). Catalysed by sterol 14alpha-demethylase: 139464320.
Step 6: 4,4-Dimethyl-5alpha-cholesta-8,14,24-trien-3beta-ol => 14-Demethyllanosterol. 14-Demethyllanosterol + NADP+ <=> 4,4-Dimethyl-5alpha-cholesta-8,14,24-trien-3beta-ol + NADPH + H+ (R05639, EC 1.3.1.70). Catalysed by Delta14-sterol reductase (lamin-B receptor): 139442707.
Step 7: 14-Demethyllanosterol => 4alpha-Methylzymosterol-4-carboxylate. 14-Demethyllanosterol + 6 Ferrocytochrome b5 + 3 Oxygen + 6 H+ <=> 4alpha-Methylzymosterol-4-carboxylate + 6 Ferricytochrome b5 + 4 H2O (R07509, EC 1.14.18.9). Catalysed by methylsterol monooxygenase: 139465371.
Step 8: 4alpha-Methylzymosterol-4-carboxylate => 3-Keto-4-methylzymosterol. 4alpha-Methylzymosterol-4-carboxylate + NADP+ <=> 3-Keto-4-methylzymosterol + NADPH + H+ + CO2 (R07494, EC 1.1.1.170). Catalysed by sterol-4alpha-carboxylate 3-dehydrogenase (decarboxylating): 139450419.
Step 9: 3-Keto-4-methylzymosterol => 4alpha-Methylzymosterol. 3-Keto-4-methylzymosterol + NADPH + H+ <=> 4alpha-Methylzymosterol + NADP+ (R07495, EC 1.1.1.270). Catalysed by 17beta-estradiol 17-dehydrogenase / 3beta-hydroxysteroid 3-dehydrogenase: 139464246.
Step 10: 4alpha-Methylzymosterol => 4alpha-Carboxy-5alpha-cholesta-8,24-dien-3beta-ol. 4alpha-Methylzymosterol + 6 Ferrocytochrome b5 + 3 Oxygen + 6 H+ <=> 4alpha-Carboxy-5alpha-cholesta-8,24-dien-3beta-ol + 6 Ferricytochrome b5 + 4 H2O (R12403, EC 1.14.18.9). Catalysed by methylsterol monooxygenase: 139465371.
Step 11: 4alpha-Carboxy-5alpha-cholesta-8,24-dien-3beta-ol => Zymosterone. 4alpha-Carboxy-5alpha-cholesta-8,24-dien-3beta-ol + NADP+ <=> Zymosterone + NADPH + H+ + CO2 (R12404, EC 1.1.1.170). Catalysed by sterol-4alpha-carboxylate 3-dehydrogenase (decarboxylating): 139450419.
Step 12: Zymosterone => Zymosterol. Zymosterone + NADPH + H+ <=> Zymosterol + NADP+ (R12405, EC 1.1.1.270). Catalysed by 17beta-estradiol 17-dehydrogenase / 3beta-hydroxysteroid 3-dehydrogenase: 139464246.
Step 13: Zymosterol <=> 5alpha-Cholest-8-en-3beta-ol. Zymosterol + NADPH + H+ <=> 5alpha-Cholest-8-en-3beta-ol + NADP+ (R07498, EC 1.3.1.72). Catalysed by Delta24-sterol reductase: 139478619.
Step 14: 5alpha-Cholest-8-en-3beta-ol => Lathosterol. Lathosterol <=> 5alpha-Cholest-8-en-3beta-ol (R03353, EC 5.3.3.5). Catalysed by cholestenol Delta-isomerase: 139445216.
Step 15: Lathosterol => 7-Dehydrocholesterol. Lathosterol + 2 Ferrocytochrome b5 + Oxygen + 2 H+ <=> 7-Dehydrocholesterol + 2 Ferricytochrome b5 + 2 H2O (R07215, EC 1.14.19.20). Catalysed by Delta7-sterol 5-desaturase: 139457578.
Step 16: 7-Dehydrocholesterol => Cholesterol. Cholesterol + NAD+ <=> 7-Dehydrocholesterol + NADH + H+ (R01451, EC 1.3.1.21). Catalysed by 7-dehydrocholesterol reductase: 139478801. Alternatively: Cholesterol + NADP+ <=> 7-Dehydrocholesterol + NADPH + H+ (R01456, EC 1.3.1.21). Catalysed by 7-dehydrocholesterol reductase: 139478801.

## Further reactions
  Obtusifoliol => 4alpha-Methyl-5alpha-ergosta-8,14,24(28)-trien-3beta-ol. Obtusifoliol + 3 [Reduced NADPH---hemoprotein reductase] + 3 Oxygen <=> 4alpha-Methyl-5alpha-ergosta-8,14,24(28)-trien-3beta-ol + Formate + 3 [Oxidized NADPH---hemoprotein reductase] + 4 H2O (R05731, EC 1.14.14.154). Catalysed by sterol 14alpha-demethylase: 139464320.
  4alpha-Methylfecosterol <=> 24-Methylenelophenol (R07484, EC 5.3.3.5). Catalysed by cholestenol Delta-isomerase: 139445216.
  Delta7-Avenasterol => 5-Dehydroavenasterol. Delta7-Avenasterol + 2 Ferrocytochrome b5 + Oxygen + 2 H+ <=> 5-Dehydroavenasterol + 2 Ferricytochrome b5 + 2 H2O (R07486, EC 1.14.19.20). Catalysed by Delta7-sterol 5-desaturase: 139457578.
  5-Dehydroavenasterol <=> Isofucosterol (R07487, EC 1.3.1.21). Catalysed by 7-dehydrocholesterol reductase: 139478801.
  Isofucosterol => beta-Sitosterol. Isofucosterol + NADPH + H+ <=> beta-Sitosterol + NADP+ (R07488, EC 1.3.1.-). Catalysed by Delta24-sterol reductase: 139478619.
  Episterol => 5-Dehydroepisterol. Episterol + 2 Ferrocytochrome b5 + Oxygen + 2 H+ <=> 5-Dehydroepisterol + 2 Ferricytochrome b5 + 2 H2O (R07491, EC 1.14.19.20). Catalysed by Delta7-sterol 5-desaturase: 139457578.
  5-Dehydroepisterol <=> 24-Methylenecholesterol (R07492, EC 1.3.1.21). Catalysed by 7-dehydrocholesterol reductase: 139478801.
  24-Methylenecholesterol => Campesterol. 24-Methylenecholesterol + NADPH + H+ <=> Campesterol + NADP+ (R07493, EC 1.3.1.-). Catalysed by Delta24-sterol reductase: 139478619.
  Vitamin D3 => Calcidiol. Calcidiol + [Oxidized NADPH---hemoprotein reductase] + H2O <=> Vitamin D3 + [Reduced NADPH---hemoprotein reductase] + Oxygen (R03611, EC 1.14.14.24). Catalysed by vitamin D 25-hydroxylase: 139464577.
  Episterol => 5,7,24(28)-Ergostatrienol. Episterol + 2 Ferrocytochrome b5 + Oxygen + 2 H+ <=> 5,7,24(28)-Ergostatrienol + 2 Ferricytochrome b5 + 2 H2O (R07505). Catalysed by Delta7-sterol 5-desaturase: 139457578.
  24-Methylenecholesterol => 24-epi-Campesterol. 24-Methylenecholesterol + NADPH + H+ <=> 24-epi-Campesterol + NADP+ (R11096, EC 1.3.1.-). Catalysed by Delta24-sterol reductase: 139478619.
  Lanosterol <=> 24,25-Dihydrolanosterol. Lanosterol + NADPH + H+ <=> 24,25-Dihydrolanosterol + NADP+ (R03689, EC 1.3.1.72). Catalysed by Delta24-sterol reductase: 139478619.
  Lanosterol => 4,4-Dimethyl-5alpha-cholesta-8,14,24-trien-3beta-ol. Lanosterol + 6 Reduced ferredoxin + 6 H+ + 3 Oxygen <=> 4,4-Dimethyl-5alpha-cholesta-8,14,24-trien-3beta-ol + Formate + 6 Oxidized ferredoxin + 4 H2O (R12323, EC 1.14.15.36). Catalysed by sterol 14alpha-demethylase: 139464320.
  14-Demethyllanosterol <=> 4,4-Dimethyl-5alpha-cholesta-8-en-3beta-ol. 14-Demethyllanosterol + NADPH + H+ <=> 4,4-Dimethyl-5alpha-cholesta-8-en-3beta-ol + NADP+ (R07499, EC 1.3.1.72). Catalysed by Delta24-sterol reductase: 139478619.
  Zymosterol <=> 5alpha-Cholesta-7,24-dien-3beta-ol (R04804, EC 5.3.3.5). Catalysed by cholestenol Delta-isomerase: 139445216.
  7-Dehydrodesmosterol <=> 7-Dehydrocholesterol. 7-Dehydrodesmosterol + NADPH + H+ <=> 7-Dehydrocholesterol + NADP+ (R07507, EC 1.3.1.72). Catalysed by Delta24-sterol reductase: 139478619.
  Lathosterol <=> 5alpha-Cholesta-7,24-dien-3beta-ol. Lathosterol + NADP+ <=> 5alpha-Cholesta-7,24-dien-3beta-ol + NADPH + H+ (R05703, EC 1.3.1.72). Catalysed by Delta24-sterol reductase: 139478619.
  Cholesterol <=> Desmosterol. Cholesterol + NADP+ <=> Desmosterol + H+ + NADPH (R01457, EC 1.3.1.72). Catalysed by Delta24-sterol reductase: 139478619.
  Cholesterol <=> Cholesterol ester. Acyl-CoA + Cholesterol <=> CoA + Cholesterol ester (R01461, EC 2.3.1.26). Catalysed by sterol O-acyltransferase: 139470191.
  Cholesterol ester => Cholesterol. Cholesterol ester + H2O <=> Cholesterol + Fatty acid (R01462, EC 3.1.1.13). Catalysed by bile salt-stimulated lipase: 139475851.

## Modules complete in this genome
  Cholesterol biosynthesis, FPP => cholesterol (M00101)
